Beta-alanine biosynthesis in Haemonchus placei

Class: Amino-acid biosynthesis. Proteins placed by automatic annotation (unreviewed entries).

Other members. Genes: HPLM_LOCUS20881 (A0A0N4X947), HPLM_LOCUS17792 (A0A3P7X037)
